Upstream protein: Hmbs
Organism: Rattus norvegicus (translated from human by orthology)
Modification: phosphorylation
Evidence: text mining, prediction, high-throughput screens or automatic expansion of pathway diagrams; not curated as such by hand; the effect may be indirect

Proteins and sites reported downstream:
Ptk2: Tyr928 [REACH]